Organism: Halobacteriovorax marinus SJ. Proteins placed by automatic annotation (unreviewed entries).

Sub-pathway: UDP-N-acetyl-alpha-D-glucosamine from N-acetyl-alpha-D-glucosamine 1-phosphate
Step 1 of 1: UDP-N-acetylglucosamine diphosphorylase (EC 2.7.7.23); glucosamine-1-phosphate N-acetyltransferase (EC 2.3.1.157). Genes: gcaD (BMS_0193, E1X2T0)
  N-acetyl-alpha-D-glucosamine 1-phosphate + UTP + H(+) = UDP-N-acetyl-alpha-D-glucosamine + diphosphate [RHEA:13509]
  alpha-D-glucosamine 1-phosphate + acetyl-CoA = N-acetyl-alpha-D-glucosamine 1-phosphate + CoA + H(+) [RHEA:13725]

Pathway: UDP-N-acetyl-alpha-D-glucosamine biosynthesis (nucleotide-sugar biosynthesis) in Halobacteriovorax marinus SJ.
